MDP0000640034 targets (part 8 of 8)
Malus domestica, PlantRegMap

Method: promoter scan with the factor's binding motif, no further support

Genes with the motif in their promoter, continued:
MDP0000719975, MDP0000720196, MDP0000721164, MDP0000721561, MDP0000721748, MDP0000722589, MDP0000722716, MDP0000722905, MDP0000722954, MDP0000723073, MDP0000723275, MDP0000723497, MDP0000723614, MDP0000723762, MDP0000723934, MDP0000724111, MDP0000724206, MDP0000724419, MDP0000724585, MDP0000724859, MDP0000724902, MDP0000725098, MDP0000725234, MDP0000725398, MDP0000725603,
MDP0000725608, MDP0000725644, MDP0000725895, MDP0000725984, MDP0000725999, MDP0000726027, MDP0000726120, MDP0000726373, MDP0000726802, MDP0000726820, MDP0000727431, MDP0000727570, MDP0000727700, MDP0000727958, MDP0000728006, MDP0000728083, MDP0000728095, MDP0000728228, MDP0000728395, MDP0000729050, MDP0000729076, MDP0000729114, MDP0000729154, MDP0000729349, MDP0000729514,
MDP0000729750, MDP0000729751, MDP0000729863, MDP0000729984, MDP0000730072, MDP0000730308, MDP0000730456, MDP0000730693, MDP0000730959, MDP0000731330, MDP0000731356, MDP0000731680, MDP0000731962, MDP0000732025, MDP0000732061, MDP0000732599, MDP0000732600, MDP0000732635, MDP0000732807, MDP0000733294, MDP0000733379, MDP0000733399, MDP0000733468, MDP0000733524, MDP0000733595,
MDP0000733703, MDP0000733884, MDP0000734166, MDP0000734535, MDP0000734554, MDP0000734582, MDP0000734600, MDP0000734607, MDP0000734622, MDP0000734661, MDP0000735252, MDP0000735590, MDP0000735747, MDP0000736236, MDP0000736451, MDP0000736994, MDP0000737171, MDP0000737209, MDP0000737308, MDP0000737324, MDP0000737474, MDP0000737716, MDP0000737765, MDP0000738476, MDP0000738543,
MDP0000738604, MDP0000738781, MDP0000739171, MDP0000739210, MDP0000739286, MDP0000739473, MDP0000739900, MDP0000739927, MDP0000739929, MDP0000739952, MDP0000739955, MDP0000739957, MDP0000739959, MDP0000740071, MDP0000740353, MDP0000740523, MDP0000740787, MDP0000740927, MDP0000741255, MDP0000742177, MDP0000742251, MDP0000742278, MDP0000742957, MDP0000742986, MDP0000743021,
MDP0000743239, MDP0000743459, MDP0000743595, MDP0000743755, MDP0000743939, MDP0000743997, MDP0000744050, MDP0000744273, MDP0000744301, MDP0000744376, MDP0000744418, MDP0000744552, MDP0000744586, MDP0000744614, MDP0000744678, MDP0000744725, MDP0000744832, MDP0000745145, MDP0000745473, MDP0000745503, MDP0000745677, MDP0000745725, MDP0000746063, MDP0000746184, MDP0000746482,
MDP0000746564, MDP0000746790, MDP0000746889, MDP0000746897, MDP0000747008, MDP0000747046, MDP0000747159, MDP0000747225, MDP0000747420, MDP0000747687, MDP0000747921, MDP0000748262, MDP0000748479, MDP0000748548, MDP0000748617, MDP0000748669, MDP0000748981, MDP0000749087, MDP0000749099, MDP0000749285, MDP0000749708, MDP0000749755, MDP0000749757, MDP0000749824, MDP0000750318,
MDP0000750535, MDP0000750544, MDP0000750612, MDP0000750922, MDP0000751192, MDP0000751442, MDP0000752092, MDP0000752265, MDP0000752795, MDP0000752882, MDP0000752954, MDP0000753318, MDP0000753637, MDP0000753750, MDP0000753833, MDP0000753849, MDP0000754012, MDP0000754101, MDP0000754267, MDP0000754298, MDP0000754312, MDP0000754365, MDP0000754445, MDP0000754682, MDP0000755270,
MDP0000755275, MDP0000755280, MDP0000755364, MDP0000755511, MDP0000755512, MDP0000755622, MDP0000755653, MDP0000755675, MDP0000755770, MDP0000755899, MDP0000755991, MDP0000756173, MDP0000756205, MDP0000756341, MDP0000756353, MDP0000756354, MDP0000756398, MDP0000756448, MDP0000756723, MDP0000757189, MDP0000757564, MDP0000757569, MDP0000757641, MDP0000757701, MDP0000757833,
MDP0000757970, MDP0000758050, MDP0000758112, MDP0000758317, MDP0000758358, MDP0000758516, MDP0000758643, MDP0000758996, MDP0000759061, MDP0000759185, MDP0000759204, MDP0000759375, MDP0000759402, MDP0000759530, MDP0000759591, MDP0000759612, MDP0000759922, MDP0000759984, MDP0000760071, MDP0000760371, MDP0000760376, MDP0000760685, MDP0000760767, MDP0000760802, MDP0000760870,
MDP0000760912, MDP0000760940, MDP0000761145, MDP0000761213, MDP0000761320, MDP0000761327, MDP0000761358, MDP0000761359, MDP0000761391, MDP0000761511, MDP0000761516, MDP0000761538, MDP0000761794, MDP0000761884, MDP0000762227, MDP0000762392, MDP0000762567, MDP0000762703, MDP0000762733, MDP0000762736, MDP0000762756, MDP0000762906, MDP0000763092, MDP0000763225, MDP0000763255,
MDP0000763274, MDP0000763350, MDP0000763453, MDP0000763485, MDP0000763497, MDP0000763506, MDP0000763957, MDP0000763960, MDP0000764137, MDP0000764147, MDP0000764227, MDP0000764262, MDP0000765138, MDP0000765142, MDP0000765411, MDP0000765438, MDP0000765663, MDP0000765711, MDP0000765922, MDP0000766241, MDP0000766466, MDP0000766591, MDP0000766771, MDP0000766879, MDP0000766961,
MDP0000767102, MDP0000767171, MDP0000767216, MDP0000767304, MDP0000767337, MDP0000767415, MDP0000767449, MDP0000767733, MDP0000767938, MDP0000768255, MDP0000768474, MDP0000768530, MDP0000768738, MDP0000768771, MDP0000768787, MDP0000768821, MDP0000768954, MDP0000769330, MDP0000769340, MDP0000769493, MDP0000769596, MDP0000769702, MDP0000769801, MDP0000770089, MDP0000770103,
MDP0000770205, MDP0000770211, MDP0000770377, MDP0000770418, MDP0000770775, MDP0000771007, MDP0000771056, MDP0000771204, MDP0000771242, MDP0000771253, MDP0000771505, MDP0000771573, MDP0000771587, MDP0000771887, MDP0000771996, MDP0000772017, MDP0000772040, MDP0000772278, MDP0000772373, MDP0000772420, MDP0000772535, MDP0000772740, MDP0000772857, MDP0000773006, MDP0000773268,
MDP0000773314, MDP0000773444, MDP0000773526, MDP0000773609, MDP0000773674, MDP0000773839, MDP0000773891, MDP0000774025, MDP0000774068, MDP0000774186, MDP0000774202, MDP0000774227, MDP0000774395, MDP0000774498, MDP0000774719, MDP0000774802, MDP0000774839, MDP0000775016, MDP0000775051, MDP0000775116, MDP0000775445, MDP0000775472, MDP0000775620, MDP0000775949, MDP0000775970,
MDP0000775972, MDP0000776183, MDP0000776452, MDP0000776715, MDP0000776953, MDP0000777008, MDP0000777060, MDP0000777181, MDP0000777253, MDP0000777332, MDP0000777336, MDP0000777643, MDP0000777771, MDP0000777832, MDP0000778113, MDP0000778166, MDP0000778268, MDP0000778477, MDP0000778798, MDP0000778925, MDP0000779733, MDP0000780079, MDP0000780601, MDP0000780740, MDP0000780769,
MDP0000780947, MDP0000781078, MDP0000781178, MDP0000781188, MDP0000781314, MDP0000781460, MDP0000781519, MDP0000781698, MDP0000781878, MDP0000782093, MDP0000782251, MDP0000782359, MDP0000782661, MDP0000782742, MDP0000782875, MDP0000782897, MDP0000783034, MDP0000783120, MDP0000783142, MDP0000783350, MDP0000783423, MDP0000783444, MDP0000783676, MDP0000783818, MDP0000783824,
MDP0000783833, MDP0000784035, MDP0000784053, MDP0000784294, MDP0000784332, MDP0000784451, MDP0000784608, MDP0000784665, MDP0000784745, MDP0000784851, MDP0000784909, MDP0000784969, MDP0000785138, MDP0000785216, MDP0000785223, MDP0000785391, MDP0000785413, MDP0000785438, MDP0000785513, MDP0000785544, MDP0000785615, MDP0000785757, MDP0000785896, MDP0000785932, MDP0000786039,
MDP0000786110, MDP0000786166, MDP0000786306, MDP0000786311, MDP0000786385, MDP0000786461, MDP0000786569, MDP0000786650, MDP0000786851, MDP0000787137, MDP0000787216, MDP0000787281, MDP0000787432, MDP0000787655, MDP0000787701, MDP0000787720, MDP0000787725, MDP0000787842, MDP0000787916, MDP0000788155, MDP0000788170, MDP0000788493, MDP0000788581, MDP0000788631, MDP0000788655,
MDP0000788686, MDP0000789039, MDP0000789121, MDP0000789132, MDP0000789339, MDP0000789340, MDP0000789673, MDP0000789750, MDP0000789992, MDP0000790128, MDP0000790363, MDP0000790376, MDP0000790635, MDP0000790649, MDP0000790705, MDP0000790788, MDP0000790939, MDP0000791177, MDP0000791226, MDP0000791364, MDP0000791421, MDP0000791440, MDP0000791532, MDP0000791550, MDP0000791555,
MDP0000791561, MDP0000791870, MDP0000791995, MDP0000792101, MDP0000792394, MDP0000792664, MDP0000792725, MDP0000792906, MDP0000793036, MDP0000793071, MDP0000793089, MDP0000793160, MDP0000793264, MDP0000793302, MDP0000793351, MDP0000793407, MDP0000793615, MDP0000793707, MDP0000793710, MDP0000793733, MDP0000793744, MDP0000794149, MDP0000794316, MDP0000794439, MDP0000794484,
MDP0000794545, MDP0000794831, MDP0000794913, MDP0000795157, MDP0000795376, MDP0000795432, MDP0000795593, MDP0000795736, MDP0000796252, MDP0000796428, MDP0000796501, MDP0000796592, MDP0000796596, MDP0000796668, MDP0000796985, MDP0000797241, MDP0000797914, MDP0000798071, MDP0000798088, MDP0000798156, MDP0000798198, MDP0000798346, MDP0000798550, MDP0000798757, MDP0000798771,
MDP0000798833, MDP0000798878, MDP0000799187, MDP0000799306, MDP0000799392, MDP0000799658, MDP0000799741, MDP0000799753, MDP0000799945, MDP0000800300, MDP0000800338, MDP0000800352, MDP0000800386, MDP0000800387, MDP0000800539, MDP0000800550, MDP0000801284, MDP0000801372, MDP0000801540, MDP0000801631, MDP0000801765, MDP0000801844, MDP0000802170, MDP0000802413, MDP0000802460,
MDP0000802663, MDP0000802997, MDP0000803090, MDP0000803194, MDP0000803259, MDP0000803423, MDP0000803520, MDP0000803674, MDP0000803773, MDP0000803873, MDP0000803911, MDP0000804361, MDP0000804427, MDP0000804526, MDP0000804605, MDP0000804620, MDP0000804812, MDP0000804895, MDP0000804928, MDP0000804929, MDP0000804946, MDP0000804949, MDP0000804970, MDP0000805037, MDP0000805075,
MDP0000805369, MDP0000805485, MDP0000805547, MDP0000805895, MDP0000806945, MDP0000807008, MDP0000807011, MDP0000807107, MDP0000807190, MDP0000807232, MDP0000807347, MDP0000807498, MDP0000807738, MDP0000807796, MDP0000807889, MDP0000807958, MDP0000808066, MDP0000808163, MDP0000808238, MDP0000808264, MDP0000808281, MDP0000808334, MDP0000808437, MDP0000808464, MDP0000808664,
MDP0000808772, MDP0000808773, MDP0000808833, MDP0000808941, MDP0000809218, MDP0000809280, MDP0000809327, MDP0000809360, MDP0000809452, MDP0000809773, MDP0000809880, MDP0000809893, MDP0000810260, MDP0000810262, MDP0000810351, MDP0000810732, MDP0000810883, MDP0000811021, MDP0000811081, MDP0000811595, MDP0000811641, MDP0000812018, MDP0000812065, MDP0000812195, MDP0000812209,
MDP0000812223, MDP0000812407, MDP0000812416, MDP0000812430, MDP0000812586, MDP0000812854, MDP0000812856, MDP0000812974, MDP0000812982, MDP0000813097, MDP0000813267, MDP0000813278, MDP0000813612, MDP0000813626, MDP0000813855, MDP0000814024, MDP0000814056, MDP0000814347, MDP0000814899, MDP0000815207, MDP0000815270, MDP0000815292, MDP0000815327, MDP0000815354, MDP0000815541,
MDP0000815554, MDP0000815644, MDP0000815713, MDP0000815966, MDP0000816142, MDP0000816260, MDP0000816382, MDP0000816510, MDP0000816794, MDP0000816846, MDP0000816968, MDP0000817019, MDP0000817203, MDP0000817213, MDP0000817239, MDP0000817278, MDP0000817494, MDP0000817651, MDP0000817710, MDP0000817734, MDP0000817773, MDP0000817895, MDP0000817973, MDP0000818047, MDP0000818090,
MDP0000818115, MDP0000818374, MDP0000818500, MDP0000818514, MDP0000818802, MDP0000818944, MDP0000818967, MDP0000819023, MDP0000819112, MDP0000819132, MDP0000819203, MDP0000819275, MDP0000819360, MDP0000819499, MDP0000819602, MDP0000819805, MDP0000819856, MDP0000819881, MDP0000820058, MDP0000820227, MDP0000820525, MDP0000820534, MDP0000820780, MDP0000820971, MDP0000821124,
MDP0000821128, MDP0000821137, MDP0000821430, MDP0000821561, MDP0000821699, MDP0000821908, MDP0000821909, MDP0000821933, MDP0000821959, MDP0000822077, MDP0000822344, MDP0000822541, MDP0000822552, MDP0000822558, MDP0000822581, MDP0000822651, MDP0000822673, MDP0000822805, MDP0000822921, MDP0000822948, MDP0000822959, MDP0000822986, MDP0000823038, MDP0000823144, MDP0000823191,
MDP0000823272, MDP0000823458, MDP0000823488, MDP0000823781, MDP0000824178, MDP0000824191, MDP0000824381, MDP0000824403, MDP0000824430, MDP0000824458, MDP0000824650, MDP0000824664, MDP0000824713, MDP0000824809, MDP0000824836, MDP0000825215, MDP0000825285, MDP0000825399, MDP0000825510, MDP0000825698, MDP0000825799, MDP0000825978, MDP0000826016, MDP0000826052, MDP0000826293,
MDP0000826455, MDP0000826790, MDP0000826966, MDP0000827008, MDP0000827117, MDP0000827347, MDP0000827719, MDP0000827835, MDP0000828027, MDP0000828036, MDP0000828073, MDP0000828292, MDP0000828392, MDP0000828513, MDP0000828610, MDP0000829029, MDP0000829083, MDP0000829170, MDP0000829503, MDP0000829665, MDP0000830051, MDP0000830054, MDP0000830325, MDP0000830555, MDP0000830772,
MDP0000830795, MDP0000831145, MDP0000831501, MDP0000831505, MDP0000831840, MDP0000831931, MDP0000832246, MDP0000832457, MDP0000832599, MDP0000832627, MDP0000832787, MDP0000832900, MDP0000833178, MDP0000833352, MDP0000833391, MDP0000833745, MDP0000833848, MDP0000833885, MDP0000834158, MDP0000834180, MDP0000834242, MDP0000834327, MDP0000834339, MDP0000834632, MDP0000834641,
MDP0000834642, MDP0000834828, MDP0000834915, MDP0000834920, MDP0000835086, MDP0000835140, MDP0000835180, MDP0000835324, MDP0000835337, MDP0000835519, MDP0000835643, MDP0000835812, MDP0000835914, MDP0000835943, MDP0000835978, MDP0000836043, MDP0000836166, MDP0000836170, MDP0000836711, MDP0000836781, MDP0000836903, MDP0000836961, MDP0000837139, MDP0000837411, MDP0000837414,
MDP0000837610, MDP0000837618, MDP0000837794, MDP0000837884, MDP0000838058, MDP0000838395, MDP0000838431, MDP0000838506, MDP0000838737, MDP0000839129, MDP0000839207, MDP0000839291, MDP0000839295, MDP0000839311, MDP0000839828, MDP0000839853, MDP0000839887, MDP0000839889, MDP0000839921, MDP0000840031, MDP0000840072, MDP0000840147, MDP0000840209, MDP0000840316, MDP0000840330,
MDP0000840369, MDP0000840421, MDP0000840674, MDP0000841002, MDP0000841170, MDP0000841204, MDP0000841379, MDP0000841415, MDP0000841470, MDP0000841489, MDP0000841490, MDP0000841516, MDP0000841618, MDP0000841642, MDP0000841668, MDP0000841703, MDP0000841946, MDP0000842137, MDP0000842151, MDP0000842189, MDP0000842286, MDP0000842413, MDP0000842644, MDP0000842702, MDP0000842815,
MDP0000842985, MDP0000843015, MDP0000843137, MDP0000843352, MDP0000843744, MDP0000843767, MDP0000844367, MDP0000844514, MDP0000844719, MDP0000845007, MDP0000845065, MDP0000845239, MDP0000845433, MDP0000845594, MDP0000845685, MDP0000845788, MDP0000845882, MDP0000845959, MDP0000846004, MDP0000846032, MDP0000846044, MDP0000846081, MDP0000846313, MDP0000846644, MDP0000846800,
MDP0000846853, MDP0000846907, MDP0000847059, MDP0000847094, MDP0000847111, MDP0000847124, MDP0000847267, MDP0000847311, MDP0000847546, MDP0000847636, MDP0000847948, MDP0000847949, MDP0000847955, MDP0000847956, MDP0000848219, MDP0000848358, MDP0000848416, MDP0000848484, MDP0000848515, MDP0000848538, MDP0000848588, MDP0000848627, MDP0000848695, MDP0000848867, MDP0000848905,
MDP0000849116, MDP0000849174, MDP0000849234, MDP0000849514, MDP0000849544, MDP0000849585, MDP0000849645, MDP0000849735, MDP0000850015, MDP0000850569, MDP0000850723, MDP0000851026, MDP0000851204, MDP0000851291, MDP0000851495, MDP0000851531, MDP0000851569, MDP0000851677, MDP0000851695, MDP0000851701, MDP0000851852, MDP0000852165, MDP0000852180, MDP0000852204, MDP0000852271,
MDP0000852479, MDP0000852549, MDP0000852706, MDP0000852747, MDP0000853072, MDP0000853274, MDP0000853319, MDP0000853497, MDP0000853500, MDP0000853568, MDP0000853621, MDP0000853638, MDP0000853845, MDP0000853943, MDP0000854039, MDP0000854142, MDP0000854166, MDP0000854178, MDP0000854302, MDP0000854331, MDP0000854437, MDP0000854534, MDP0000854616, MDP0000854639, MDP0000854686,
MDP0000854922, MDP0000855086, MDP0000855292, MDP0000855671, MDP0000855748, MDP0000855925, MDP0000855950, MDP0000856326, MDP0000856843, MDP0000856911, MDP0000856971, MDP0000857058, MDP0000857071, MDP0000857322, MDP0000857622, MDP0000857626, MDP0000857661, MDP0000857733, MDP0000857857, MDP0000858176, MDP0000858252, MDP0000858290, MDP0000858358, MDP0000858615, MDP0000858983,
MDP0000859052, MDP0000859313, MDP0000859326, MDP0000859459, MDP0000859492, MDP0000859521, MDP0000859597, MDP0000859683, MDP0000859814, MDP0000859828, MDP0000859983, MDP0000860251, MDP0000860403, MDP0000860584, MDP0000860613, MDP0000861026, MDP0000861166, MDP0000861250, MDP0000861303, MDP0000861320, MDP0000861390, MDP0000861563, MDP0000861752, MDP0000861779, MDP0000861858,
MDP0000861901, MDP0000861928, MDP0000862091, MDP0000862273, MDP0000862363, MDP0000862418, MDP0000862504, MDP0000862557, MDP0000863026, MDP0000863027, MDP0000863049, MDP0000863352, MDP0000863404, MDP0000863730, MDP0000863792, MDP0000863893, MDP0000864511, MDP0000864594, MDP0000864658, MDP0000864705, MDP0000864830, MDP0000864935, MDP0000865032, MDP0000865060, MDP0000865079,
MDP0000865313, MDP0000865414, MDP0000865477, MDP0000865703, MDP0000865717, MDP0000865807, MDP0000865961, MDP0000866008, MDP0000866160, MDP0000866236, MDP0000866265, MDP0000866453, MDP0000866655, MDP0000866773, MDP0000866809, MDP0000866840, MDP0000867035, MDP0000867143, MDP0000867240, MDP0000867280, MDP0000867324, MDP0000867534, MDP0000868028, MDP0000868372, MDP0000868389,
MDP0000868486, MDP0000868649, MDP0000868764, MDP0000868775, MDP0000869137, MDP0000869524, MDP0000869624, MDP0000869750, MDP0000869751, MDP0000869779, MDP0000869939, MDP0000869980, MDP0000870056, MDP0000870113, MDP0000870142, MDP0000870496, MDP0000870539, MDP0000870648, MDP0000871011, MDP0000871080, MDP0000871187, MDP0000871389, MDP0000871403, MDP0000871411, MDP0000871533,
MDP0000871598, MDP0000871667, MDP0000871895, MDP0000871896, MDP0000872008, MDP0000872370, MDP0000872691, MDP0000872769, MDP0000872787, MDP0000872821, MDP0000872903, MDP0000872940, MDP0000873233, MDP0000873246, MDP0000873258, MDP0000873276, MDP0000873376, MDP0000873427, MDP0000873502, MDP0000873573, MDP0000873667, MDP0000873874, MDP0000873928, MDP0000874166, MDP0000874252,
MDP0000874637, MDP0000874800, MDP0000874875, MDP0000874879, MDP0000874928, MDP0000875111, MDP0000875229, MDP0000875237, MDP0000875320, MDP0000875484, MDP0000875522, MDP0000875621, MDP0000875642, MDP0000875654, MDP0000875783, MDP0000875838, MDP0000875867, MDP0000875978, MDP0000876089, MDP0000876630, MDP0000876791, MDP0000876794, MDP0000877129, MDP0000877136, MDP0000877166,
MDP0000877171, MDP0000877369, MDP0000877557, MDP0000877582, MDP0000878006, MDP0000878094, MDP0000878404, MDP0000878409, MDP0000878449, MDP0000878470, MDP0000878476, MDP0000878561, MDP0000878605, MDP0000878790, MDP0000878946, MDP0000878992, MDP0000879669, MDP0000879957, MDP0000880188, MDP0000880252, MDP0000880453, MDP0000880912, MDP0000880921, MDP0000881125, MDP0000881275,
MDP0000881479, MDP0000881502, MDP0000881503, MDP0000881505, MDP0000881537, MDP0000881783, MDP0000881805, MDP0000881951, MDP0000881974, MDP0000882090, MDP0000882156, MDP0000882402, MDP0000882432, MDP0000882983, MDP0000883011, MDP0000883627, MDP0000883782, MDP0000883805, MDP0000884055, MDP0000884150, MDP0000884170, MDP0000884470, MDP0000884912, MDP0000885010, MDP0000885236,
MDP0000885462, MDP0000885737, MDP0000885756, MDP0000886002, MDP0000886270, MDP0000886327, MDP0000886373, MDP0000886459, MDP0000886675, MDP0000886876, MDP0000887072, MDP0000887093, MDP0000887287, MDP0000887805, MDP0000887913, MDP0000888080, MDP0000888095, MDP0000888328, MDP0000888412, MDP0000888428, MDP0000888788, MDP0000889163, MDP0000889408, MDP0000889482, MDP0000889536,
MDP0000889819, MDP0000890206, MDP0000890302, MDP0000890420, MDP0000890508, MDP0000890692, MDP0000891068, MDP0000891103, MDP0000891117, MDP0000891319, MDP0000891349, MDP0000891518, MDP0000891538, MDP0000891542, MDP0000891639, MDP0000891698, MDP0000891962, MDP0000891985, MDP0000892057, MDP0000892198, MDP0000892276, MDP0000892394, MDP0000892795, MDP0000892891, MDP0000893044,
MDP0000893073, MDP0000893203, MDP0000893273, MDP0000893931, MDP0000894041, MDP0000894066, MDP0000894195, MDP0000894322, MDP0000894344, MDP0000894463, MDP0000894465, MDP0000894488, MDP0000894557, MDP0000894622, MDP0000895151, MDP0000895282, MDP0000895624, MDP0000895639, MDP0000895857, MDP0000896198, MDP0000896238, MDP0000896307, MDP0000896377, MDP0000896551, MDP0000896567,
MDP0000896804, MDP0000897242, MDP0000897253, MDP0000897255, MDP0000897366, MDP0000897504, MDP0000897594, MDP0000897676, MDP0000897742, MDP0000897807, MDP0000897855, MDP0000897962, MDP0000897968, MDP0000898079, MDP0000898242, MDP0000898325, MDP0000898346, MDP0000898407, MDP0000898440, MDP0000898442, MDP0000898514, MDP0000898556, MDP0000898562, MDP0000898896, MDP0000899209,
MDP0000899243, MDP0000899280, MDP0000899297, MDP0000899392, MDP0000899407, MDP0000899455, MDP0000899508, MDP0000899699, MDP0000899738, MDP0000899916, MDP0000900326, MDP0000900582, MDP0000900710, MDP0000901379, MDP0000901389, MDP0000901731, MDP0000901798, MDP0000901801, MDP0000901900, MDP0000901915, MDP0000902050, MDP0000902193, MDP0000902209, MDP0000902360, MDP0000902506,
MDP0000902585, MDP0000902602, MDP0000902635, MDP0000902642, MDP0000902760, MDP0000902935, MDP0000902960, MDP0000902975, MDP0000903083, MDP0000903122, MDP0000903265, MDP0000903428, MDP0000903481, MDP0000903623, MDP0000903665, MDP0000903710, MDP0000903740, MDP0000903858, MDP0000903895, MDP0000904151, MDP0000904172, MDP0000904532, MDP0000904826, MDP0000905145, MDP0000905253,
MDP0000905593, MDP0000905911, MDP0000905924, MDP0000906258, MDP0000906277, MDP0000906349, MDP0000906542, MDP0000906645, MDP0000906703, MDP0000906732, MDP0000906801, MDP0000906845, MDP0000906893, MDP0000906924, MDP0000906935, MDP0000907164, MDP0000907333, MDP0000907447, MDP0000907489, MDP0000907632, MDP0000907712, MDP0000907736, MDP0000908011, MDP0000908053, MDP0000908231,
MDP0000908610, MDP0000908645, MDP0000908853, MDP0000909037, MDP0000909091, MDP0000909160, MDP0000909262, MDP0000909697, MDP0000909869, MDP0000909874, MDP0000910006, MDP0000910211, MDP0000910487, MDP0000910523, MDP0000910939, MDP0000910996, MDP0000911085, MDP0000911104, MDP0000911282, MDP0000911385, MDP0000911521, MDP0000911785, MDP0000911918, MDP0000911955, MDP0000912039,
MDP0000912059, MDP0000912081, MDP0000912146, MDP0000912183, MDP0000912258, MDP0000912491, MDP0000912495, MDP0000912733, MDP0000912917, MDP0000913030, MDP0000913123, MDP0000913255, MDP0000913340, MDP0000913578, MDP0000913703, MDP0000913810, MDP0000914082, MDP0000914083, MDP0000914572, MDP0000915401, MDP0000915455, MDP0000915501, MDP0000915616, MDP0000915707, MDP0000915810,
MDP0000915864, MDP0000915931, MDP0000915989, MDP0000915991, MDP0000916064, MDP0000916313, MDP0000916321, MDP0000916394, MDP0000916469, MDP0000916486, MDP0000916511, MDP0000916647, MDP0000916669, MDP0000916788, MDP0000917073, MDP0000917143, MDP0000917175, MDP0000917209, MDP0000917280, MDP0000917496, MDP0000917513, MDP0000917573, MDP0000917611, MDP0000917723, MDP0000918135,
MDP0000918304, MDP0000918502, MDP0000918616, MDP0000918737, MDP0000919119, MDP0000919264, MDP0000919338, MDP0000919589, MDP0000919667, MDP0000920052, MDP0000920127, MDP0000920404, MDP0000920559, MDP0000920793, MDP0000920870, MDP0000920921, MDP0000921016, MDP0000921033, MDP0000921165, MDP0000921179, MDP0000921319, MDP0000921402, MDP0000921515, MDP0000921896, MDP0000922090,
MDP0000922120, MDP0000922136, MDP0000922388, MDP0000922391, MDP0000922476, MDP0000922701, MDP0000923127, MDP0000923167, MDP0000923219, MDP0000923329, MDP0000923521, MDP0000923640, MDP0000923777, MDP0000923811, MDP0000924199, MDP0000924309, MDP0000924393, MDP0000924547, MDP0000924612, MDP0000924812, MDP0000924890, MDP0000925012, MDP0000925497, MDP0000925584, MDP0000925711,
MDP0000925883, MDP0000925901, MDP0000926084, MDP0000926161, MDP0000926265, MDP0000926292, MDP0000926322, MDP0000926379, MDP0000926385, MDP0000926586, MDP0000927251, MDP0000927314, MDP0000927584, MDP0000927757, MDP0000927779, MDP0000927934, MDP0000927973, MDP0000927979, MDP0000928193, MDP0000928242, MDP0000928291, MDP0000928303, MDP0000928368, MDP0000928605, MDP0000928643,
MDP0000928686, MDP0000928736, MDP0000928829, MDP0000928898, MDP0000928940, MDP0000929168, MDP0000929213, MDP0000929558, MDP0000929798, MDP0000929882, MDP0000929983, MDP0000929994, MDP0000930111, MDP0000930114, MDP0000930132, MDP0000930268, MDP0000930498, MDP0000930530, MDP0000930755, MDP0000930760, MDP0000930948, MDP0000930978, MDP0000931030, MDP0000931034, MDP0000931057,
MDP0000931114, MDP0000931223, MDP0000931355, MDP0000931438, MDP0000931873, MDP0000931878, MDP0000932170, MDP0000932172, MDP0000932247, MDP0000932407, MDP0000932494, MDP0000932804, MDP0000932888, MDP0000932944, MDP0000933010, MDP0000933046, MDP0000933110, MDP0000933119, MDP0000933146, MDP0000933329, MDP0000933477, MDP0000933541, MDP0000933710, MDP0000933711, MDP0000933785,
MDP0000933945, MDP0000934043, MDP0000934046, MDP0000934414, MDP0000934542, MDP0000934638, MDP0000934741, MDP0000934866, MDP0000935390, MDP0000935651, MDP0000935652, MDP0000935671, MDP0000935996, MDP0000936198, MDP0000936573, MDP0000936748, MDP0000936761, MDP0000936776, MDP0000936915, MDP0000937158, MDP0000937193, MDP0000937404, MDP0000937433, MDP0000937454, MDP0000938038,
MDP0000938713, MDP0000938922, MDP0000939266, MDP0000939369, MDP0000939414, MDP0000939633, MDP0000939679, MDP0000939744, MDP0000939857, MDP0000939914, MDP0000939989, MDP0000940068, MDP0000940086, MDP0000940496, MDP0000940692, MDP0000941353, MDP0000941410, MDP0000941459, MDP0000941595, MDP0000941598, MDP0000941839, MDP0000941885, MDP0000941903, MDP0000941955, MDP0000942148,
MDP0000942678, MDP0000942885, MDP0000943140, MDP0000943147, MDP0000943161, MDP0000943164, MDP0000943291, MDP0000943296, MDP0000943426, MDP0000943529, MDP0000943578, MDP0000943640, MDP0000943789, MDP0000943790, MDP0000944398, MDP0000944503, MDP0000944576, MDP0000945004, MDP0000945007, MDP0000945169, MDP0000945325, MDP0000945338, MDP0000945492, MDP0000945548, MDP0000945557,
MDP0000945679, MDP0000945764, MDP0000946091, MDP0000946278, MDP0000946445, MDP0000946566, MDP0000946614, MDP0000946683, MDP0000946923, MDP0000947222, MDP0000947262, MDP0000947283, MDP0000947532, MDP0000948242, MDP0000948331, MDP0000948404, MDP0000948518, MDP0000948690, MDP0000948924, MDP0000948983, MDP0000949005, MDP0000949258, MDP0000949271, MDP0000949327, MDP0000949486,
MDP0000949591, MDP0000949677, MDP0000950057, MDP0000950137, MDP0000950316, MDP0000950326, MDP0000950363, MDP0000950376, MDP0000950559, MDP0000950717, MDP0000950870, MDP0000951028, MDP0000951203, MDP0000951395, MDP0000951615, MDP0000951745, MDP0000951858, MDP0000951901, MDP0000951954, MDP0000952005
